Integrin signaling - Frankliniella occidentalis (western flower thrips)
KEGG pathway foc04518
Organism: Frankliniella occidentalis (western flower thrips) (Eukaryotes > Animals > Insects > other Insecta)
Genes are placed on KEGG's reference pathway by orthology. The organism may not use every step.

## Interactions and regulation (reference wiring, genes placed by orthology)
Key: -> activation, -| inhibition, => induced expression, =| repressed expression, --- binding, -+- dissociation, ..> indirect effect, -/- lost interaction, ... state change.
LanA group (LanA, LanB1, LanB2, 113213646 [LAMA1_2]) -> mys
Col4a1 group (Col4a1, 113213726 [COL2A], 113202468 [COL4A], 113206334 [COL9A]) -> mys
LanA group -> mys
Col4a1 group -> mys
LanA group -> mys
Tsp -> mys
LanA group -> mys
Tsp -> mys
Col4a1 group -> mys
Col4a1 group -> mys
LanA group -> mys
Tsp -> mys
Tsp group (Col4a1, Tsp, LanA, LanB1, LanB2, 113213726 [COL2A], 113202468 [COL4A], 113206334 [COL9A], 113213646 [LAMA1_2]) -> mys
mys -> jbug group (jbug, 113202196 [FLNA], 127748619 [FLNA], 127748703 [FLNA]); rhea; Vinc; Pax; Actn; 113211517 [FERMT2]; the complex of parvin + stck + Ilk; Fak; Src64B
Pax -> 113207927 [ACTB_G1]/113208730 [ACTB_G1]
Vinc -> 113207927 [ACTB_G1]/113208730 [ACTB_G1]
rhea -> 113207927 [ACTB_G1]/113208730 [ACTB_G1]
jbug group -> 113207927 [ACTB_G1]/113208730 [ACTB_G1]
the complex of parvin + stck + Ilk -> 113207927 [ACTB_G1]/113208730 [ACTB_G1]
Actn -> 113207927 [ACTB_G1]/113208730 [ACTB_G1]
Src64B -> Pi3K21B/Pi3K92E
Pi3K21B/Pi3K92E -> Akt (indirect effect)
Akt -> Tor (phosphorylation)
Fak -> Pi3K21B/Pi3K92E
Ilk -| 113207872 [GSK3B] (phosphorylation)
Ilk -> Akt (phosphorylation)
113207872 [GSK3B] -| arm (phosphorylation)
arm -> 113210138 [CCND2]/113217066 [CCND3] (indirect effect)
Mtl/RhoL/113212979 [RAC1] -> 113207927 [ACTB_G1]/113208730 [ACTB_G1] (indirect effect)
Cdc42/113205835 [CDC42] -> 113207927 [ACTB_G1]/113208730 [ACTB_G1] (indirect effect)
113207224 [IGF1] -> Egfr/Pvr/113202214 [IGF1R]
Egfr/Pvr/113202214 [IGF1R] --- dock
dock --- stck

## Genes
Pi3K92E (113213804): phosphatidylinositol-4,5-bisphosphate 3-kinase catalytic subunit alpha/beta/delta [K00922; EC 2.7.1.153]
arm (113210897): catenin beta 1 [K02105]
Pi3K21B (113201758): phosphoinositide-3-kinase regulatory subunit alpha/beta/delta [K02649]
113207872: glycogen synthase kinase 3 beta [K03083; EC 2.7.11.26]
Egfr (113209899): epidermal growth factor receptor [K04361; EC 2.7.10.1]
Mtl (113203850): ras-related C3 botulinum toxin substrate 1 [K04392]
113212979: ras-related protein Rac1 [K04392]
RhoL (113213853): ras-like GTP-binding protein RhoL [K04392]
113205835: cdc42 homolog isoform X1 [K04393]
Cdc42 (113210737): cdc42 homolog [K04393]
113202196: filamin-A [K04437]
jbug (113205442): filamin-A [K04437]
127748619: filamin-B-like [K04437]
127748703: filamin-A-like [K04437]
Akt (113217943): RAC serine/threonine-protein kinase [K04456; EC 2.7.11.1]
Tsp (113209992): cartilage oligomeric matrix protein isoform X1 [K04659]
113202214: insulin-like growth factor 1 receptor isoform X2 [K05087; EC 2.7.10.1]
Pvr (113203112): FMS-like tyrosine kinase 1 [K05096; EC 2.7.10.1]
113207224: insulin-like growth factor 1 [K05459]
LanB2 (113206340): laminin, gamma 1 [K05635]
LanB1 (113204163): laminin, beta 1 [K05636]
113213646: laminin, alpha 1/2 [K05637]
113207927: actin, clone 403 [K05692]
113208730: actin-5C [K05692]
Actn (113207941): alpha-actinin, sarcomeric isoform X1 [K05699]
Vinc (113207418): vinculin isoform X2 [K05700]
Src64B (113203114): tyrosine-protein kinase Src [K05704; EC 2.7.10.2]
mys (113208838): integrin beta-PS isoform X3 [K05719]
Fak (113212477): focal adhesion kinase 1 [K05725; EC 2.7.10.2]
Pax (113205008): paxillin [K05760]
113202468: collagen alpha-1(IV) chain-like [K06237]
Col4a1 (113202477): collagen alpha-1(IV) chain [K06237]
LanA (113216623): laminin, alpha 3/5 [K06240]
rhea (113209115): talin-1 isoform X1 [K06271]
Ilk (113210784): integrin-linked kinase [K06272; EC 2.7.11.1]
parvin (113208083): beta-parvin [K06275]
Tor (113211757): serine/threonine-protein kinase mTOR [K07203; EC 2.7.11.1]
113206334: collagen type IX alpha [K08131]
113210138: G1/S-specific cyclin-D2 [K10151]
113217066: G1/S-specific cyclin-D3 [K10152]
113211517: kindlin 2 [K17083]
113213726: collagen type II alpha [K19719]
dock (113209764): NCK adaptor protein 2 [K19862]
stck (113203246): LIM and senescent cell antigen-like-containing domain protein 1/2 [K23354]
